DNA replication in Danio rerio

Class: Genetic information processing. Proteins placed by automatic annotation (unreviewed entries).

Member: ribonucleoside-diphosphate reductase (EC 1.17.4.1). Genes: rrm1 (F1R2K9)
  a 2'-deoxyribonucleoside 5'-diphosphate + [thioredoxin]-disulfide + H2O = a ribonucleoside 5'-diphosphate + [thioredoxin]-dithiol [RHEA:23252]
